Photosynthesis > photophosphorylation > chlororespiration > NADH dehydrogenase-like (NDH) complex > assembly and maintenance > assembly factor (PQL3)
Ceratophyllum demersum, MapMan bin assignment (PLAZA 5.0)

Identifier: 1.1.8.1.6.11
Parent bin: Photosynthesis > photophosphorylation > chlororespiration > NADH dehydrogenase-like (NDH) complex > assembly and maintenance

Genes assigned to this bin (1):
- CDE05G2207
